# Chromatin organisation > DNA methylation > RNA-directed DNA methylation (RdDM) pathway > DNA methylation accessory complex (DDR) > component DRD1

Organism: Vaccinium macrocarpon
Source: MapMan bin assignment (PLAZA 5.0)

Genes assigned to this bin (3):
- vmacro17927
- vmacro17455
- vmacro02076

Identifier: 12.5.1.14.1
Parent bin: Chromatin organisation > DNA methylation > RNA-directed DNA methylation (RdDM) pathway > DNA methylation accessory complex (DDR)
